MapMan bin: DNA damage response > base excision repair (BER) > flap structure-specific endonuclease (FEN1)
Species: Fragaria vesca
Database: MapMan bin assignment (PLAZA 5.0)
Identifier: 14.5.8
Parent bin: DNA damage response > base excision repair (BER)

Genes assigned to this bin (1):
- FvH4_6g08670
